# Benzoate degradation - Celeribacter ethanolicus
KEGG pathway ceh00362
Organism: Celeribacter ethanolicus (Prokaryotes > Bacteria > Alphaproteobacteria > Celeribacter)
Projected from a reference pathway through KEGG orthologs, so not all of it need apply to this organism.
Class: Metabolism > Xenobiotics biodegradation and metabolism

[Catechol meta-cleavage, catechol => acetyl-CoA / 4-methylcatechol => propanoyl-CoA (module M00569, complete in this genome)]
Step 1: Catechol => 2-Hydroxymuconate semialdehyde. Catechol + Oxygen <=> 2-Hydroxymuconate semialdehyde (R00816, EC 1.13.11.2). Catalysed by catechol 2,3-dioxygenase: CEW89_11420.
Step 2: 2-Hydroxymuconate semialdehyde => 2-Hydroxymuconate. 2-Hydroxymuconate semialdehyde + NAD+ + H2O <=> 2-Hydroxymuconate + NADH + H+ (R02762, EC 1.2.1.85). Catalysed by aminomuconate-semialdehyde/2-hydroxymuconate-6-semialdehyde dehydrogenase: CEW89_11430.
Step 3: 2-Hydroxymuconate <=> gamma-Oxalocrotonate (R03966, EC 5.3.2.6). Catalysed by 4-oxalocrotonate tautomerase: CEW89_11455.
Step 4: gamma-Oxalocrotonate => 2-Hydroxy-2,4-pentadienoate. gamma-Oxalocrotonate <=> 2-Hydroxy-2,4-pentadienoate + CO2 (R02602, EC 4.1.1.77). Catalysed by 2-oxo-3-hexenedioate decarboxylase: CEW89_11450.
Alternative to steps 2-4: 2-Hydroxymuconate semialdehyde => 2-Hydroxy-2,4-pentadienoate. 2-Hydroxy-2,4-pentadienoate + Formate <=> 2-Hydroxymuconate semialdehyde + H2O (R02604, EC 3.7.1.9). Catalysed by 2-hydroxymuconate-semialdehyde hydrolase: CEW89_11485.
Step 5: 2-Hydroxy-2,4-pentadienoate => 4-Hydroxy-2-oxopentanoate. 2-Hydroxy-2,4-pentadienoate + H2O <=> 4-Hydroxy-2-oxopentanoate (R02601, EC 4.2.1.80). Catalysed by 2-keto-4-pentenoate hydratase: CEW89_11435.
Step 6: 4-Hydroxy-2-oxopentanoate => Pyruvate + Acetaldehyde. Acetaldehyde + Pyruvate <=> 4-Hydroxy-2-oxopentanoate (R00750, EC 4.1.3.39). Catalysed by 4-hydroxy 2-oxovalerate aldolase: dmpG (CEW89_11445).
Step 7: Acetaldehyde <=> Acetyl-CoA. Acetaldehyde + CoA + NAD+ <=> Acetyl-CoA + NADH + H+ (R00228, EC 1.2.1.10). Catalysed by acetaldehyde dehydrogenase: CEW89_11440.
Step 8: New starting compound: 4-Methylcatechol => 2-Hydroxy-5-methyl-cis,cis-muconic semialdehyde. 4-Methylcatechol + Oxygen <=> 2-Hydroxy-5-methyl-cis,cis-muconic semialdehyde (R05295, EC 1.13.11.2). Catalysed by catechol 2,3-dioxygenase: CEW89_11420.
Step 9: 2-Hydroxy-5-methyl-cis,cis-muconic semialdehyde => 2-Hydroxy-5-methyl-cis,cis-muconate. 2-Hydroxy-5-methyl-cis,cis-muconic semialdehyde + NAD+ + H2O <=> 2-Hydroxy-5-methyl-cis,cis-muconate + NADH + H+ (R05353, EC 1.2.1.85). Catalysed by aminomuconate-semialdehyde/2-hydroxymuconate-6-semialdehyde dehydrogenase: CEW89_11430.
Step 10: 2-Hydroxy-5-methyl-cis,cis-muconate <=> 2-Oxo-5-methyl-cis-muconate (R05389, EC 5.3.2.6). Catalysed by 4-oxalocrotonate tautomerase: CEW89_11455.
Step 11: 2-Oxo-5-methyl-cis-muconate => 2-Hydroxy-cis-hex-2,4-dienoate. 2-Oxo-5-methyl-cis-muconate <=> 2-Hydroxy-cis-hex-2,4-dienoate + CO2 (R05374, EC 4.1.1.77). Catalysed by 2-oxo-3-hexenedioate decarboxylase: CEW89_11450.
Alternative to steps 9-11: 2-Hydroxy-5-methyl-cis,cis-muconic semialdehyde => 2-Hydroxy-cis-hex-2,4-dienoate. 2-Hydroxy-5-methyl-cis,cis-muconic semialdehyde + H2O <=> Formate + 2-Hydroxy-cis-hex-2,4-dienoate (R05865, EC 3.7.1.9). Catalysed by 2-hydroxymuconate-semialdehyde hydrolase: CEW89_11485.
Step 12: 2-Hydroxy-cis-hex-2,4-dienoate => 4-Hydroxy-2-oxohexanoic acid. Reaction R05864. No gene is listed for this step.
Step 13: 4-Hydroxy-2-oxohexanoic acid => Pyruvate + Propanal. Reaction R05298. No gene is listed for this step.
Step 14: Propanal => Propanoyl-CoA. Reaction R09097. No gene is listed for this step.

[Catechol ortho-cleavage, catechol => 3-oxoadipate (module M00568, partly present)]
Step 1: Catechol => cis,cis-Muconate. Catechol + Oxygen <=> cis,cis-Muconate (R00817, EC 1.13.11.1). Catalysed by catechol 1,2-dioxygenase: CEW89_11345.
Step 2: cis,cis-Muconate <=> (S)-5-Oxo-2,5-dihydrofuran-2-acetate (R06989, EC 5.5.1.1). Catalysed by muconate cycloisomerase: CEW89_11335.
Step 3: (S)-5-Oxo-2,5-dihydrofuran-2-acetate <=> 2-Oxo-2,3-dihydrofuran-5-acetate. Reaction R06990. No gene is listed for this step.
Step 4: 2-Oxo-2,3-dihydrofuran-5-acetate => 3-Oxoadipate. 2-Oxo-2,3-dihydrofuran-5-acetate + H2O <=> 3-Oxoadipate (R02991, EC 3.1.1.24). Catalysed by 3-oxoadipate enol-lactonase: pcaD (CEW89_16725), pcaD (CEW89_18725).

[Further reactions]
Cyclohexane-1-carboxylate => trans-4-Hydroxycyclohexanecarboxylate. Cyclohexane-1-carboxylate + 2 Reduced ferredoxin + Oxygen + 2 H+ <=> trans-4-Hydroxycyclohexanecarboxylate + 2 Oxidized ferredoxin + H2O (R13327, EC 1.14.15.40). Catalysed by 3-phenylpropionate/trans-cinnamate dioxygenase ferredoxin reductase component: CEW89_00805, CEW89_14460; ferredoxin, 2Fe-2S: CEW89_07880, CEW89_04115.
Benzene-1,2,4-triol => 3-Hydroxy-cis,cis-muconate. Benzene-1,2,4-triol + Oxygen <=> 3-Hydroxy-cis,cis-muconate (R04061, EC 1.13.11.37). Catalysed by hydroxyquinol 1,2-dioxygenase: CEW89_05460.
2-Maleylacetate => 3-Oxoadipate. 3-Oxoadipate + NAD+ <=> 2-Maleylacetate + NADH + H+ (R02988, EC 1.3.1.32). Catalysed by maleylacetate reductase: CEW89_05490.
3-Oxoadipate => 3-Oxoadipyl-CoA. Succinyl-CoA + 3-Oxoadipate <=> Succinate + 3-Oxoadipyl-CoA (R02990, EC 2.8.3.6). Catalysed by 3-oxoadipate CoA-transferase, alpha subunit: CEW89_18745; 3-oxoadipate CoA-transferase, beta subunit: CEW89_18740.
3-Oxoadipyl-CoA => Succinyl-CoA + Acetyl-CoA. Succinyl-CoA + Acetyl-CoA <=> CoA + 3-Oxoadipyl-CoA (R00829, EC 2.3.1.174). Catalysed by 3-oxoadipyl-CoA thiolase: pcaF (CEW89_18735).
2-Maleylacetate => 3-Oxoadipate. 3-Oxoadipate + NADP+ <=> 2-Maleylacetate + NADPH + H+ (R02989, EC 1.3.1.32). Catalysed by maleylacetate reductase: CEW89_05490.
3,4-Dihydroxybenzoate => 3-Carboxy-cis,cis-muconate. 3,4-Dihydroxybenzoate + Oxygen <=> 3-Carboxy-cis,cis-muconate (R01631, EC 1.13.11.3). Catalysed by protocatechuate 3,4-dioxygenase, alpha subunit: pcaG (CEW89_18710); protocatechuate 3,4-dioxygenase, beta subunit: pcaH (CEW89_18715).
3-Carboxy-cis,cis-muconate => 2-Carboxy-2,5-dihydro-5-oxofuran-2-acetate. 2-Carboxy-2,5-dihydro-5-oxofuran-2-acetate <=> 3-Carboxy-cis,cis-muconate (R03307, EC 5.5.1.2). Catalysed by 3-carboxy-cis,cis-muconate cycloisomerase: CEW89_18705.
2-Carboxy-2,5-dihydro-5-oxofuran-2-acetate <=> 2-Oxo-2,3-dihydrofuran-5-acetate. 2-Carboxy-2,5-dihydro-5-oxofuran-2-acetate <=> 2-Oxo-2,3-dihydrofuran-5-acetate + CO2 (R03470, EC 4.1.1.44). Catalysed by 4-carboxymuconolactone decarboxylase: CEW89_07465, CEW89_12185, CEW89_07635, pcaC (CEW89_18720), CEW89_15515.
4-Hydroxybenzoate <=> 3,4-Dihydroxybenzoate. 4-Hydroxybenzoate + Oxygen + NADPH + H+ <=> 3,4-Dihydroxybenzoate + NADP+ + H2O (R01298, EC 1.14.13.2). Catalysed by p-hydroxybenzoate 3-monooxygenase: pobA (CEW89_18700).
4-Hydroxybenzoyl-CoA => 4-Hydroxybenzoate. 4-Hydroxybenzoyl-CoA + H2O <=> 4-Hydroxybenzoate + CoA (R01301, EC 3.1.2.23). Catalysed by 4-hydroxybenzoyl-CoA thioesterase: CEW89_04065, CEW89_04080.
3-Hydroxypimeloyl-CoA => 3-Oxopimeloyl-CoA. 3-Hydroxypimeloyl-CoA + NAD+ <=> 3-Oxopimeloyl-CoA + NADH + H+ (R05305, EC 1.1.1.35). Catalysed by 3-hydroxyacyl-CoA dehydrogenase / enoyl-CoA hydratase / 3-hydroxybutyryl-CoA epimerase: CEW89_18490; 3-hydroxyacyl-CoA dehydrogenase: CEW89_01135, CEW89_05640.
Crotonoyl-CoA => (S)-3-Hydroxybutanoyl-CoA. (S)-3-Hydroxybutanoyl-CoA <=> Crotonoyl-CoA + H2O (R03026, EC 4.2.1.17). Catalysed by 3-hydroxyacyl-CoA dehydrogenase / enoyl-CoA hydratase / 3-hydroxybutyryl-CoA epimerase: CEW89_18490.
(S)-3-Hydroxybutanoyl-CoA => Acetoacetyl-CoA. (S)-3-Hydroxybutanoyl-CoA + NADP+ <=> Acetoacetyl-CoA + NADPH + H+ (R01976, EC 1.1.1.157). Catalysed by 3-hydroxybutyryl-CoA dehydrogenase: CEW89_05660, CEW89_14905, CEW89_13815.
Acetoacetyl-CoA => Acetyl-CoA. 2 Acetyl-CoA <=> CoA + Acetoacetyl-CoA (R00238, EC 2.3.1.9). Catalysed by acetyl-CoA C-acetyltransferase: CEW89_10990, CEW89_05630, CEW89_18495, CEW89_17085.
3-Hydroxybenzoate => 2,5-Dihydroxybenzoate. 3-Hydroxybenzoate + Oxygen + NADH + H+ <=> 2,5-Dihydroxybenzoate + NAD+ + H2O (R02589, EC 1.14.13.24). Catalysed by 3-hydroxybenzoate 6-monooxygenase: CEW89_18625.
3-Sulfocatechol => 2-Hydroxymuconate. 3-Sulfocatechol + Oxygen + H2O <=> 2-Hydroxymuconate + Sulfite (R07795, EC 1.13.11.2). Catalysed by catechol 2,3-dioxygenase: CEW89_11420.
Benzoate => (1R,6S)-1,6-Dihydroxycyclohexa-2,4-diene-1-carboxylate. Benzoate + NADH + H+ + Oxygen <=> (1R,6S)-1,6-Dihydroxycyclohexa-2,4-diene-1-carboxylate + NAD+ (R05621, EC 1.14.12.10). Catalysed by benzoate/toluate 1,2-dioxygenase subunit alpha: CEW89_02905; benzoate/toluate 1,2-dioxygenase subunit beta: benB (CEW89_02910); benzoate/toluate 1,2-dioxygenase reductase component: CEW89_02915.
(1R,6S)-1,6-Dihydroxycyclohexa-2,4-diene-1-carboxylate => Catechol. (1R,6S)-1,6-Dihydroxycyclohexa-2,4-diene-1-carboxylate + NAD+ <=> Catechol + NADH + CO2 + H+ (R00813, EC 1.3.1.25). Catalysed by dihydroxycyclohexadiene carboxylate dehydrogenase: benD (CEW89_02920).
Benzoate => (1R,6S)-1,6-Dihydroxycyclohexa-2,4-diene-1-carboxylate. Benzoate + NADPH + H+ + Oxygen <=> (1R,6S)-1,6-Dihydroxycyclohexa-2,4-diene-1-carboxylate + NADP+ (R05622, EC 1.14.12.10). Catalysed by benzoate/toluate 1,2-dioxygenase subunit alpha: CEW89_02905; benzoate/toluate 1,2-dioxygenase subunit beta: benB; benzoate/toluate 1,2-dioxygenase reductase component: CEW89_02915.

[Compounds on the reference map, across all species]
Pyruvate; Acetyl-CoA; Oxaloacetate; Acetaldehyde; Catechol; Succinyl-CoA; Phenol; 4-Hydroxybenzoate; Benzoate; 2,3-Dihydroxybenzoate; 3,4-Dihydroxybenzoate; Acetoacetyl-CoA; Benzoyl-CoA; Glutaryl-CoA; Hydroquinone; 3-Hydroxybenzoate; 2-Hydroxy-2,4-pentadienoate; 2,5-Dihydroxybenzoate; 2-Hydroxymuconate semialdehyde; 3-Oxoadipate; Crotonoyl-CoA; Pimeloyl-CoA; (S)-3-Hydroxybutanoyl-CoA; 3-Carboxy-cis,cis-muconate; 2-Carboxy-2,5-dihydro-5-oxofuran-2-acetate; Benzene; Resorcinol; 2-Maleylacetate; 3-Oxoadipyl-CoA; Glutaconyl-1-CoA; cis,cis-Muconate; 2-Hydroxymuconate; 4-Methoxybenzoate; Benzene-1,2,4-triol; 4-Hydroxybenzoyl-CoA; gamma-Oxalocrotonate; 2-Oxo-2,3-dihydrofuran-5-acetate; 4-Hydroxy-2-oxopentanoate; 2-Pyrone-4,6-dicarboxylate; 3-Hydroxy-cis,cis-muconate; 4-Oxocyclohexanecarboxylate; cis-1,2-Dihydrobenzene-1,2-diol; 4-Carboxy-4-hydroxy-2-oxoadipate; (1E,3E)-4-Hydroxybuta-1,3-diene-1,2,4-tricarboxylate; trans-4-Hydroxycyclohexanecarboxylate; (1E)-4-Oxobut-1-ene-1,2,4-tricarboxylate; 3-Carboxy-2-hydroxymuconate semialdehyde; 4-Carboxy-2-hydroxymuconate semialdehyde; 3-Carboxy-2,5-dihydro-5-oxofuran-2-acetate; 2-Hydroxy-2-hydropyrone-4,6-dicarboxylate; Parapyruvate; 4-Methylene-2-oxoglutarate; (1R,6S)-1,6-Dihydroxycyclohexa-2,4-diene-1-carboxylate; Cyclohexa-1,5-diene-1-carbonyl-CoA; 2-Aminobenzenesulfonate; 3-Sulfocatechol; 3-Hydroxypimeloyl-CoA; 3-Oxopimeloyl-CoA; 6-Carboxyhex-2-enoyl-CoA; 6-Hydroxycyclohex-1-ene-1-carbonyl-CoA; Cyclohexa-2,5-diene-1-carbonyl-CoA; Cyclohexa-1,4-diene-1-carbonyl-CoA; Cyclohex-1-ene-1-carbonyl-CoA; 2-Hydroxycyclohexane-1-carbonyl-CoA; 2-Oxocyclohexane-1-carbonyl-CoA; 6-Oxocyclohex-1-ene-1-carbonyl-CoA; Cyclohexane-1-carboxylate; Cyclohexane-1-carbonyl-CoA; 5-Carboxy-2-pentenoyl-CoA; (S)-5-Oxo-2,5-dihydrofuran-2-acetate; 3,4-Didehydroadipyl-CoA; 3,4-Didehydroadipyl-CoA semialdehyde; 2,3-Epoxy-2,3-dihydrobenzoyl-CoA; 2,6-Dihydroxybenzoate; cis-4-Hydroxycyclohexane-1-carboxylate; 4-Oxocyclohex-2-ene-1-carboxylate; 4-Oxocyclohex-2,5-dienecarboxylate

[Modules complete in this genome]
Benzoate degradation, benzoate => catechol / methylbenzoate => methylcatechol (M00551)
Catechol meta-cleavage, catechol => acetyl-CoA / 4-methylcatechol => propanoyl-CoA (M00569)

[Related pathways]
Glycolysis / Gluconeogenesis; Citrate cycle (TCA cycle); Tyrosine metabolism; Phenylalanine metabolism; Chlorocyclohexane and chlorobenzene degradation; Aminobenzoate degradation; Folate biosynthesis
